L-threonine biosynthesis in Ketogulonicigenium vulgare WSH-001

Class: Amino-acid biosynthesis. Proteins placed by automatic annotation (unreviewed entries).

Sub-pathway: L-threonine from L-aspartate
Step 1 of 5: aspartate kinase (EC 2.7.2.4). Genes: KVU_2518 (F9Y871)
  L-aspartate + ATP = 4-phospho-L-aspartate + ADP [RHEA:23776]
Step 2 of 5: aspartate-semialdehyde dehydrogenase (EC 1.2.1.11). Genes: asd (KVU_0030, F9Y7Q3)
  L-aspartate 4-semialdehyde + phosphate + NADP(+) = 4-phospho-L-aspartate + NADPH + H(+) [RHEA:24284]
Step 5 of 5: threonine synthase (EC 4.2.3.1). Genes: thrC (KVU_0313, F9Y9H0)
  O-phospho-L-homoserine + H2O = L-threonine + phosphate [RHEA:10840]

Not placed at a step:
Other members. Genes: KVU_1984 (F9Y4T9)
